Organism: Wenzhouxiangella marina KCTC 42284, genome GCF_001187785.1 (Gammaproteobacteria); 8 of 11 orthologous groups of one pathway present.

- Cdd, Cytidine deaminase (COG0295; EC 3.5.4.5): WM2015_RS04860 (WP_082169457.1, 532 aa)
- SsnA, Cytosine deaminase (COG0402; EC 3.5.4.1): WM2015_RS08650 (WP_049725661.1, 438 aa), WM2015_RS12545 (WP_169751173.1, 457 aa)
- Udk, Uridine kinase (COG0572; EC 2.7.1.48): WM2015_RS03755 (WP_049724787.1, 219 aa)
- DeoA, Thymidine phosphorylase (COG0213; EC 2.4.2.4): WM2015_RS00055 (WP_049724123.1, 502 aa), WM2015_RS04865 (WP_049724990.1, 437 aa)
- NrdB, Ribonucleotide reductase beta subunit (COG0208; EC 1.17.4.1): WM2015_RS00505 (WP_049724207.1, 365 aa)
- NrdA, Ribonucleotide reductase alpha subunit (COG0209; EC 1.17.4.1): WM2015_RS00500 (WP_049724206.1, 624 aa), WM2015_RS08125 (WP_049725573.1, 714 aa)
- Tdk, Thymidine kinase (COG1435; EC 2.7.1.21): WM2015_RS15410 (WP_049726897.1, 213 aa)
- Udp, Uridine phosphorylase (COG2820; EC 2.4.2.3): WM2015_RS10565 (WP_049726013.1, 257 aa)
Not found in this genome: Upp (COG0035), PyrR (COG2065), URH1 (COG1957)

Pathway or system: Pyrimidine salvage.
